Phagosome - Paralichthys olivaceus (Japanese flounder)
KEGG pathway pov04145
Organism: Paralichthys olivaceus (Japanese flounder) (Eukaryotes > Animals > Fishes > other Teleostei)
Genes are placed on KEGG's reference pathway by orthology. The organism may not use every step.
Class: Cellular Processes > Transport and catabolism

Phagocytosis is the process of taking in relatively large particles by a cell, and is a central mechanism in the tissue remodeling, inflammation, and defense against infectious agents. A phagosome is formed when the specific receptors on the phagocyte surface recognize ligands on the particle surface. After formation, nascent phagosomes progressively acquire digestive characteristics. This maturation of phagosomes involves regulated interaction with the other membrane organelles, including recycling endosomes, late endosomes and lysosomes. The fusion of phagosomes and lysosomes releases toxic products that kill most bacteria and degrade them into fragments. However, some bacteria have strategies to escape the bactericidal mechanisms associated with phagocytosis and survive within host phagocytes.

Interactions and regulation (reference wiring, genes placed by orthology):
Key: -> activation, -| inhibition, => induced expression, =| repressed expression, --- binding, -+- dissociation, ..> indirect effect, -/- lost interaction, ... state change.
the complex of eea1 + rab5ab group (rab5ab, rab5b, rab5c, 109631800 [RAB5A], 109645470 [RAB5B], 109627133 [RAB5C]) --- pik3c3
the complex of dync1h1 group (dync1h1, dync2h1, dync1i1, dync1li2, dync1li1, 109631335 [DYNC1I], 109642782 [DYNC1I]) + rab7a/109629150 [RAB7A]/109629311 [RAB7A] + rilp --- the complex of tuba8l2 group (tuba8l2, tuba1a, tuba5, 109631138 [TUBA], 109640211 [TUBA], 109642576 [TUBA], 109642580 [TUBA], 109644659 [TUBA], 109646197 [TUBA], 109646505 [TUBA]) + tubb5 group (tubb5, tubb4bl, tubb1, tubb2b, tubb6, 109627565 [TUBB], 109627871 [TUBB], 109637544 [TUBB], 109646291 [TUBB], 109646431 [TUBB])
tuba8l2 group --- tubb5 group

Genes:
pik3c3 (109634829): phosphatidylinositol 3-kinase catalytic subunit type 3 [K00914; EC 2.7.1.137]
pikfyve (109640967): 1-phosphatidylinositol 3-phosphate 5-kinase isoform X1 [K00921; EC 2.7.1.150]
pik3cd (109630509): phosphatidylinositol 4,5-bisphosphate 3-kinase catalytic subunit delta isoform isoform X1 [K00922; EC 2.7.1.153]
pik3cb (109634439): phosphatidylinositol 4,5-bisphosphate 3-kinase catalytic subunit beta isoform [K00922; EC 2.7.1.153]
109639237: phosphatidylinositol 4,5-bisphosphate 3-kinase catalytic subunit alpha isoform [K00922; EC 2.7.1.153]
109640251: phosphatidylinositol 4,5-bisphosphate 3-kinase catalytic subunit alpha isoform-like [K00922; EC 2.7.1.153]
109642929: phosphatidylinositol 4,5-bisphosphate 3-kinase catalytic subunit alpha isoform-like [K00922; EC 2.7.1.153]
alp3 (109634462): alkaline phosphatase-like [K01077; EC 3.1.3.1]
alpl (109635569): LOW QUALITY PROTEIN: alkaline phosphatase, tissue-nonspecific isozyme [K01077; EC 3.1.3.1]
alpi.1 (109636545): alkaline phosphatase-like isoform X1 [K01077; EC 3.1.3.1]
alpi.2 (109636579): alkaline phosphatase-like [K01077; EC 3.1.3.1]
ctsba (109625184): cathepsin B-like [K01363; EC 3.4.22.1]
ctsbb (109636207): cathepsin B-like [K01363; EC 3.4.22.1]
cts12 (109625383): cathepsin L1-like [K01365; EC 3.4.22.15]
ctsla (109644058): cathepsin L1 [K01365; EC 3.4.22.15]
109644118: cathepsin L1-like [K01365; EC 3.4.22.15]
ctss2.1 (109633509): cathepsin S-like [K01368; EC 3.4.22.27]
109638767: cathepsin S-like [K01368; EC 3.4.22.27]
ctss1 (109638800): cathepsin L1-like [K01368; EC 3.4.22.27]
ctsk (109633525): cathepsin K-like isoform X1 [K01371; EC 3.4.22.38]
napsa (109643581): cathepsin D-like [K01379; EC 3.4.23.5]
109647905: cathepsin D-like [K01379; EC 3.4.23.5]
ctsd (109648166): cathepsin D [K01379; EC 3.4.23.5]
mmp9 (109630977): matrix metalloproteinase-9 [K01403; EC 3.4.24.35]
dnm1a (109626068): LOW QUALITY PROTEIN: dynamin-1 [K01528; EC 3.6.5.5]
109638496: dynamin-3-like [K01528; EC 3.6.5.5]
109645479: dynamin-1 [K01528; EC 3.6.5.5]
atp6v1h (109647537): V-type proton ATPase subunit H isoform X1 [K02144]
109628772: V-type proton ATPase catalytic subunit A-like [K02145; EC 7.1.2.2]
atp6v1ab (109629865): V-type proton ATPase catalytic subunit A [K02145; EC 7.1.2.2]
109639579: V-type proton ATPase subunit d 1-like [K02146]
109642089: V-type proton ATPase subunit d 1 [K02146]
atp6v1b2a (109634913): V-type proton ATPase subunit B, brain isoform [K02147]
atp6v1c2 (109628001): V-type proton ATPase subunit C 1-B-like [K02148]
atp6v1c1b (109631918): V-type proton ATPase subunit C 1-A [K02148]
atp6v1c1 (109632059): V-type proton ATPase subunit C 1 [K02148]
atp6v1d (109636061): V-type proton ATPase subunit D [K02149]
atp6v1e1b (109632759): V-type proton ATPase subunit E 1-like [K02150]
atp6v1e1a (109639914): V-type proton ATPase subunit E 1-like [K02150]
atp6v1f (109646069): V-type proton ATPase subunit F [K02151]
atp6v1g1 (109642277): V-type proton ATPase subunit G 1 [K02152]
atp6v0e1 (109624149): V-type proton ATPase subunit e 1-like [K02153]
atp6v0e2 (109642844): V-type proton ATPase subunit e 2-like [K02153]
109625151: V-type proton ATPase 116 kDa subunit a-like [K02154]
atp6v0a2a (109625949): V-type proton ATPase 116 kDa subunit a-like isoform X1 [K02154]
109626598: V-type proton ATPase 116 kDa subunit a-like isoform X1 [K02154]
atp6v0a1a (109634304): V-type proton ATPase 116 kDa subunit a-like isoform X1 [K02154]
atp6v0a2b (109638113): V-type proton ATPase 116 kDa subunit a [K02154]
atp6v0cb (109626944): V-type proton ATPase 16 kDa proteolipid subunit-like [K02155]
atp6v0ca (109639527): V-type proton ATPase 16 kDa proteolipid subunit [K02155]
pik3r1 (109626360): phosphatidylinositol 3-kinase regulatory subunit alpha isoform X1 [K02649]
109636617: phosphatidylinositol 3-kinase regulatory subunit gamma-like [K02649]
pik3r2 (109638609): phosphatidylinositol 3-kinase regulatory subunit beta-like [K02649]
pik3r3b (109642569): phosphatidylinositol 3-kinase regulatory subunit gamma [K02649]
109646274: phosphatidylinositol 3-kinase regulatory subunit gamma-like isoform X1 [K02649]
atp6v0b (109646140): V-type proton ATPase 21 kDa proteolipid subunit [K03661]
atp6ap1a (109644737): V-type proton ATPase subunit S1-like [K03662]
atp6ap1b (109645136): V-type proton ATPase subunit S1-like [K03662]
109627599: complement C3-like [K03990]
rac1 (109626935): ras-related C3 botulinum toxin substrate 1 [K04392]
109638710: ras-related C3 botulinum toxin substrate 1-like [K04392]
dctn1a (109634914): dynactin subunit 1 isoform X1 [K04648]
thbs4b (109626438): thrombospondin-4-B-like [K04659]
109626951: thrombospondin-2-like [K04659]
thbs2a (109636524): thrombospondin-2 isoform X1 [K04659]
comp (109636694): cartilage oligomeric matrix protein [K04659]
thbs4a (109638151): thrombospondin-4-B-like isoform X1 [K04659]
thbs3a (109644293): thrombospondin-3a-like [K04659]
cftr (109624104): cystic fibrosis transmembrane conductance regulator [K05031; EC 5.6.1.6]
tlr1 (109626133): toll-like receptor 1 [K05398]
tap1 (109647062): antigen peptide transporter 1-like [K05653; EC 7.4.2.14]
tap2a (109642708): antigen peptide transporter 2-like [K05654; EC 7.4.2.14]
109643985: antigen peptide transporter 2-like [K05654; EC 7.4.2.14]
actb1 (109639577): actin, cytoplasmic 2 [K05692]
actb2 (109644268): actin, cytoplasmic 1 [K05692]
109645626: actin, non-muscle 6.2 [K05692]
itgb1a (109629800): integrin beta-1 isoform X1 [K05719]
109643675: integrin beta-1-like isoform X1 [K05719]
syk (109625997): tyrosine-protein kinase SYK isoform X1 [K05855; EC 2.7.10.2]
cd36 (109644727): platelet glycoprotein 4 [K06259]
itgam.3 (109644068): integrin alpha-M-like [K06461]
109646743: uncharacterized protein LOC109646743 [K06463]
itgb2 (109637398): integrin beta-2-like [K06464]
itga2.2 (109636955): integrin alpha-2 [K06481]
109628853: integrin alpha-5-like [K06484]
109643142: integrin alpha-5-like [K06484]
itga5 (109643146): integrin alpha-5-like [K06484]
itgav (109640660): integrin alpha-V [K06487]
itgb3 (109627018): integrin beta-3 isoform X1 [K06493]
itgb3a (109634031): integrin beta-3-like [K06493]
cd63 (109640600): CD63 antigen [K06497]
109630247: low affinity immunoglobulin gamma Fc region receptor III-like [K06498]
lamp1a (109624819): lysosome-associated membrane glycoprotein 1 [K06528]
lamp2 (109625132): lysosome-associated membrane glycoprotein 2 isoform X1 [K06528]
lamp1b (109631360): lysosome-associated membrane glycoprotein 1-like [K06528]
pla2r1 (109624815): secretory phospholipase A2 receptor [K06560]
109626001: macrophage mannose receptor 1-like [K06560]
mrc1a (109629559): macrophage mannose receptor 1 [K06560]
mrc1b (109647901): macrophage mannose receptor 1-like [K06560]
109640916: diacylglycerol kinase gamma-like [K06588]
109623724: H-2 class I histocompatibility antigen, Q10 alpha chain-like [K06751]
109643366: H-2 class I histocompatibility antigen, Q9 alpha chain-like [K06751]
109645216: BOLA class I histocompatibility antigen, alpha chain BL3-6-like [K06751]
109646610: DLA class I histocompatibility antigen, A9/A9 alpha chain-like [K06751]
109633037: rano class II histocompatibility antigen, A beta chain-like [K06752]
109633417: H-2 class II histocompatibility antigen, A-U alpha chain-like [K06752]
109643252: H-2 class II histocompatibility antigen, E-S beta chain-like [K06752]
109643253: mamu class II histocompatibility antigen, DR alpha chain-like isoform X1 [K06752]
109643536: class II histocompatibility antigen, B-L beta chain-like [K06752]
109643539: H-2 class II histocompatibility antigen, A-U alpha chain-like isoform X1 [K06752]
sec61g (109629666): protein transport protein Sec61 subunit gamma [K07342]
109631138: tubulin alpha chain-like [K07374]
tuba8l2 (109638896): tubulin alpha-8 chain-like [K07374]
109640211: tubulin alpha-1C chain-like [K07374]
109642576: tubulin alpha chain-like [K07374]
tuba1a (109642578): tubulin alpha-1A chain-like [K07374]
109642580: tubulin alpha chain-like [K07374]
tuba5 (109642730): tubulin alpha-8 chain-like [K07374]
109644659: tubulin alpha-1A chain-like [K07374]
109646197: tubulin alpha chain [K07374]
109646505: tubulin alpha chain-like [K07374]
109627565: tubulin beta-1 chain-like [K07375]
109627871: tubulin beta-4B chain-like [K07375]
tubb5 (109633300): tubulin beta chain isoform X1 [K07375]
tubb4bl (109634278): tubulin beta-4B chain-like [K07375]
tubb1 (109635343): tubulin beta chain-like [K07375]
109637544: tubulin beta-4 chain-like [K07375]
tubb2b (109639095): tubulin beta-4B chain [K07375]
109646291: tubulin beta chain isoform X1 [K07375]
tubb6 (109646376): tubulin beta-5 chain isoform X1 [K07375]
109646431: tubulin beta chain-like [K07375]
rac2 (109639279): Ras-related C3 botulinum toxin substrate 2 [K07860]
rab27a (109636931): ras-related protein Rab-27A [K07885]
109637145: ras-related protein Rab-27B-like [K07886]
rab27b (109641437): ras-related protein Rab-27B-like [K07886]
109631800: ras-related protein Rab-5A-like [K07887]
rab5ab (109642220): ras-related protein Rab-5A [K07887]
rab5b (109640507): ras-related protein Rab-5C-like [K07888]
109645470: ras-related protein Rab-5C-like [K07888]
109627133: ras-related protein Rab-5C-like [K07889]
rab5c (109634069): ras-related protein Rab-5C [K07889]
109629150: ras-related protein rab7-like [K07897; EC 3.6.5.2]
rab7a (109629191): ras-related protein rab7 [K07897; EC 3.6.5.2]
109629311: ras-related protein rab7-like [K07897; EC 3.6.5.2]
cyba (109636777): cytochrome b-245 light chain [K08009]
ncf2 (109629866): neutrophil cytosol factor 2 [K08010]
ncf1 (109635664): neutrophil cytosol factor 1 isoform X1 [K08011]
ncf4 (109639236): neutrophil cytosol factor 4 [K08012]
canx (109644805): calnexin-like [K08054]
109625829: calreticulin-like [K08057]
calr (109625866): calreticulin-like [K08057]
calr3b (109645752): calreticulin-like [K08057]
pik3r4 (109647008): phosphoinositide 3-kinase regulatory subunit 4 [K08333; EC 2.7.11.1]
becn1 (109626940): beclin-1 [K08334]
atg12 (109633349): ubiquitin-like protein ATG12 [K08336]
atg7 (109635382): ubiquitin-like modifier-activating enzyme ATG7 [K08337]
atg5 (109633537): autophagy protein 5 isoform X1 [K08339]
109633346: gamma-aminobutyric acid receptor-associated protein-like 1 [K08341]
gabarapb (109634940): gamma-aminobutyric acid receptor-associated protein [K08341]
gabarapl2 (109641639): gamma-aminobutyric acid receptor-associated protein-like 2 [K08341]
atg4b (109625775): cysteine protease ATG4B isoform X1 [K08342; EC 3.4.22.-]
atg4da (109627598): cysteine protease ATG4D [K08342; EC 3.4.22.-]
atg4c (109636526): cysteine protease ATG4C [K08342; EC 3.4.22.-]
109646325: cysteine protease ATG4D-like [K08342; EC 3.4.22.-]
atg3 (109639016): ubiquitin-like-conjugating enzyme ATG3 isoform X1 [K08343]
stx7l (109632497): syntaxin-7-like [K08488]
stx18 (109629308): syntaxin-18 isoform X1 [K08492]
109636283: synaptosomal-associated protein 23-like [K08508]
vamp7 (109625828): vesicle-associated membrane protein 7 [K08515]
sec22bb (109625484): vesicle-trafficking protein SEC22b-B [K08517]
sec22ba (109639718): vesicle-trafficking protein SEC22b-like [K08517]
sec61b (109633442): protein transport protein Sec61 subunit beta [K09481]
colec12 (109629730): collectin-12 [K10062]
109638925: collectin-12-like [K10062]
colec11 (109628247): collectin-11 isoform X1 [K10066]
m6pr (109633314): cation-dependent mannose-6-phosphate receptor [K10089]
tlr18 (109633418): toll-like receptor 2 [K10159]
tlr2 (109646959): toll-like receptor 2 [K10159]
dync1h1 (109636366): cytoplasmic dynein 1 heavy chain 1 [K10413]
dync2h1 (109634584): cytoplasmic dynein 2 heavy chain 1 [K10414]
109631335: cytoplasmic dynein 1 intermediate chain 2-like isoform X1 [K10415]
dync1i1 (109631575): cytoplasmic dynein 1 intermediate chain 1 [K10415]
109642782: cytoplasmic dynein 1 intermediate chain 2-like isoform X1 [K10415]
dync1li2 (109624962): cytoplasmic dynein 1 light intermediate chain 2 isoform X1 [K10416]
dync1li1 (109631849): cytoplasmic dynein 1 light intermediate chain 1-like isoform X1 [K10416]
dync2li1 (109630914): cytoplasmic dynein 2 light intermediate chain 1 [K10417]
dynll2b (109628538): dynein light chain 2, cytoplasmic-like [K10418]
dynll1 (109637058): dynein light chain 2, cytoplasmic [K10418]
dynlrb2 (109624303): dynein light chain roadblock-type 2 [K10419]
dynlrb1 (109641753): dynein light chain roadblock-type 1 [K10419]
dynlt3 (109631175): dynein light chain Tctex-type 3 [K10420]
dynlt1b (109636166): dynein light chain Tctex-type 1 isoform X1 [K10420]
109645868: dynein light chain Tctex-type 3-like [K10420]
dctn2 (109635589): dynactin subunit 2 isoform X1 [K10424]
dctn3 (109632987): dynactin subunit 3 [K10425]
dctn4 (109625580): dynactin subunit 4 isoform X1 [K10426]
dctn5 (109641933): dynactin subunit 5 [K10427]
109634784: dynactin subunit 6-like [K10428]
dctn6 (109637838): dynactin subunit 6 [K10428]
map1lc3cl (109624011): microtubule-associated proteins 1A/1B light chain 3C-like [K10435]
map1lc3b (109640735): microtubule-associated proteins 1A/1B light chain 3B [K10435]
map1lc3a (109641754): microtubule-associated proteins 1A/1B light chain 3A [K10435]
109629235: protein transport protein Sec61 subunit alpha-like 1 [K10956]
sec61a1a (109629269): protein transport protein Sec61 subunit alpha-like [K10956]
109625216: aminopeptidase Ey-like isoform X1 [K11140; EC 3.4.11.2]
109625221: aminopeptidase N-like isoform X1 [K11140; EC 3.4.11.2]
109640923: aminopeptidase N-like [K11140; EC 3.4.11.2]
109643623: aminopeptidase N-like [K11140; EC 3.4.11.2]
109643991: aminopeptidase N-like isoform X1 [K11140; EC 3.4.11.2]
hgs (109634205): hepatocyte growth factor-regulated tyrosine kinase substrate isoform X1 [K12182]
eea1 (109624407): early endosome antigen 1 isoform X1 [K12478]
nos1 (109637139): nitric oxide synthase, brain [K13240; EC 1.14.13.39]
stx4 (109646680): syntaxin-4-like [K13502]
vamp2 (109628740): vesicle-associated membrane protein 2 [K13504]
109645297: vesicle-associated membrane protein 2-like [K13504]
vamp3 (109629315): vesicle-associated membrane protein 3 [K13505]
stx12 (109631492): syntaxin-12-like [K13813]
109632100: syntaxin-12-like [K13813]
coro1a (109634305): coronin-1A-like [K13882]
rilp (109629982): RILP-like protein 1 isoform X1 [K13883]
scarb1 (109626525): scavenger receptor class B member 1 isoform X1 [K13885]
lyz (109640440): lysozyme C [K13915; EC 3.2.1.17]
actr1b (109626268): beta-centractin [K16575]
actr10 (109632266): actin-related protein 10 [K16576]
109627896: thrombospondin-1-like [K16857]
thbs1b (109636170): thrombospondin-1-like [K16857]
atg16l1 (109641181): autophagy-related protein 16-1 isoform X1 [K17890]
rubcn (109625757): run domain Beclin-1-interacting and cysteine-rich domain-containing protein [K19330]
rabgef1 (109628802): rab5 GDP/GTP exchange factor [K20131]
rabgef1l (109630246): rab5 GDP/GTP exchange factor-like [K20131]
109638167: rab5 GDP/GTP exchange factor-like [K20131]
osbpl1a (109625261): oxysterol-binding protein-related protein 1-like isoform X1 [K20174]
109630924: oxysterol-binding protein-related protein 2-like [K20174]
109640009: oxysterol-binding protein-related protein 1-like isoform X1 [K20174]
109644455: oxysterol-binding protein-related protein 2-like [K20174]
vps11 (109628754): vacuolar protein sorting-associated protein 11 homolog [K20179]
vps16 (109642801): vacuolar protein sorting-associated protein 16 homolog isoform X1 [K20180]
vps18 (109632548): vacuolar protein sorting-associated protein 18 homolog [K20181]
vps33a (109633578): vacuolar protein sorting-associated protein 33A [K20182]
vps39 (109636447): vam6/Vps39-like protein isoform X1 [K20183]
vps41 (109629812): vacuolar protein sorting-associated protein 41 homolog [K20184]
mon1a (109629418): vacuolar fusion protein MON1 homolog A [K20195]
mon1bb (109638640): vacuolar fusion protein MON1 homolog B [K20195]
109647251: autophagy-related protein 16-2-like [K20868]
uvrag (109628753): UV radiation resistance-associated gene protein [K21249]
cybb (109645867): cytochrome b-245 heavy chain [K21421; EC 1.-.-.-]
hvcn1 (109624695): voltage-gated hydrogen channel 1 [K22644]
dnm2b (109627339): dynamin-2-like [K23484; EC 3.6.5.5]
dnm2a (109634182): dynamin-2 isoform X1 [K23484; EC 3.6.5.5]
ccz1 (109626758): vacuolar fusion protein CCZ1 homolog isoform X1 [K27045]
gapvd1 (109633802): GTPase-activating protein and VPS9 domain-containing protein 1 [K27566]
